Carbohydrate metabolism > sucrose metabolism > degradation > invertase activities
Tripterygium wilfordii, MapMan bin assignment (PLAZA 5.0)

Identifier: 3.1.4.1
Parent bin: Carbohydrate metabolism > sucrose metabolism > degradation
Child terms with annotated genes: Carbohydrate metabolism > sucrose metabolism > degradation > invertase activities > acid beta-fructofuranosidase (CWIN) (3); Carbohydrate metabolism > sucrose metabolism > degradation > invertase activities > acid beta-fructofuranosidase (VIN) (5); Carbohydrate metabolism > sucrose metabolism > degradation > invertase activities > alkaline sucrose-specific invertase (CIN) (13)

Carbohydrate metabolism > sucrose metabolism > degradation > invertase activities > acid beta-fructofuranosidase (CWIN) (3):
- TWI63G0397
- TWI74G1441
- TWI79G1648

Carbohydrate metabolism > sucrose metabolism > degradation > invertase activities > acid beta-fructofuranosidase (VIN) (5):
TWI60G1111 TWI15G0780 TWI81G1056 TWI15G0910 TWI39G0962

Carbohydrate metabolism > sucrose metabolism > degradation > invertase activities > alkaline sucrose-specific invertase (CIN) (13):
TWI79G0243, TWI59G1380, TWI79G1129, TWI15G0522, TWI36G1073, TWI79G1411, TWI12G1032, TWI59G1181, TWI23G0824, TWI79G0369, TWI53G1944, TWI23G1242, TWI09G0678
